Organism: Syntrophus aciditrophicus SB, genome GCF_000013405.1 (Thermodesulfobacteriota); 1 of 17 orthologous groups of one pathway present.

- Ycf37, Photosystem I assembly protein Ycf37, contains TPR repeats (COG5714): SYN_RS05700 (WP_011417115.1, 569 aa)
Not found in this genome: PsaA (COG5701), PsaB (COG5702), PsaC (COG5703), PsaD (COG5704), PsaE (COG5705), PsaF (COG5706), PsaI (COG5707), PsaJ (COG5708), PsaK (COG5709), PsaL (COG5710), PsaM (COG5711), Ycf4 (COG5712), Ycf3 (COG5713), Ycf33 (COG5715), LHCA5 (COG5743), PsaX (COG5745)

Pathway or system: Photosystem I.
